Organism: Pseudomonas taeanensis MS-3. Proteins placed by automatic annotation (unreviewed entries).

Sub-pathway: thiamine phosphate from 4-amino-2-methyl-5-diphosphomethylpyrimidine and 4-methyl-5-(2-phosphoethyl)-thiazole
Step 1 of 1: thiamine phosphate synthase (EC 2.5.1.3). Genes: thiE (TMS3_0123340, A0A0A1YDK9)
  4-methyl-5-(2-phosphooxyethyl)-thiazole + 4-amino-2-methyl-5-(diphosphooxymethyl)pyrimidine + H(+) = thiamine phosphate + diphosphate [RHEA:22328]
  2-[(2R,5Z)-2-carboxy-4-methylthiazol-5(2H)-ylidene]ethyl phosphate + 4-amino-2-methyl-5-(diphosphooxymethyl)pyrimidine + 2 H(+) = thiamine phosphate + CO2 + diphosphate [RHEA:47844]
  2-(2-carboxy-4-methylthiazol-5-yl)ethyl phosphate + 4-amino-2-methyl-5-(diphosphooxymethyl)pyrimidine + 2 H(+) = thiamine phosphate + CO2 + diphosphate [RHEA:47848]

Sub-pathway: thiamine diphosphate from thiamine phosphate
Step 1 of 1: thiamine-phosphate kinase (EC 2.7.4.16). Genes: thiL (TMS3_0123690, A0A0A1YEW4)
  thiamine phosphate + ATP = thiamine diphosphate + ADP [RHEA:15913]

Not placed at a step:
Member: tRNA uracil 4-sulfurtransferase (EC 2.8.1.4). Genes: thiI (TMS3_0105115, A0A0A1YQ57)
  [ThiI sulfur-carrier protein]-S-sulfanyl-L-cysteine + a uridine in tRNA + 2 reduced [2Fe-2S]-[ferredoxin] + ATP + H(+) = [ThiI sulfur-carrier protein]-L-cysteine + a 4-thiouridine in tRNA + 2 oxidized [2Fe-2S]-[ferredoxin] + AMP + diphosphate [RHEA:24176]
  [ThiS sulfur-carrier protein]-C-terminal Gly-Gly-AMP + S-sulfanyl-L-cysteinyl-[cysteine desulfurase] + AH2 = [ThiS sulfur-carrier protein]-C-terminal-Gly-aminoethanethioate + L-cysteinyl-[cysteine desulfurase] + A + AMP + 2 H(+) [RHEA:43340]
Member: phosphomethylpyrimidine synthase (EC 4.1.99.17). Genes: thiC (TMS3_0109100, A0A0A1YKP1), thiC (TMS3_0105800, A0A0A1YQP2)
  5-amino-1-(5-phospho-beta-D-ribosyl)imidazole + S-adenosyl-L-methionine = 4-amino-2-methyl-5-(phosphooxymethyl)pyrimidine + CO + 5'-deoxyadenosine + formate + L-methionine + 3 H(+) [RHEA:24840]
Member: thiazole synthase (EC 2.8.1.10). Genes: thiG (TMS3_0109210, A0A0A1YIB5), thiG (TMS3_0101430, A0A0A1YNE3)
  [ThiS sulfur-carrier protein]-C-terminal-Gly-aminoethanethioate + 2-iminoacetate + 1-deoxy-D-xylulose 5-phosphate = [ThiS sulfur-carrier protein]-C-terminal Gly-Gly + 2-[(2R,5Z)-2-carboxy-4-methylthiazol-5(2H)-ylidene]ethyl phosphate + 2 H2O + H(+) [RHEA:26297]
Other members. Genes: TMS3_0124965 (A0A0A1YDE5), TMS3_0123335 (A0A0A1YES4)

Pathway: thiamine diphosphate biosynthesis (cofactor biosynthesis) in Pseudomonas taeanensis MS-3.
